Clusters of the STRING functional association network
Organism: Phaseolus vulgaris

Mixed, incl. BTB/POZ domain-containing adapter for CUL3-mediated RhoA degradation protein 1/2/3, and Protein OBERON: V7B3I6_PHAVU, V7BRQ8_PHAVU, V7CKY8_PHAVU, V7CMI1_PHAVU, V7CQ42_PHAVU, V7CSD1_PHAVU
Cysteine-tRNA ligase, and rRNA (guanine) methyltransferase activity: V7ATJ9_PHAVU, V7BEM4_PHAVU, V7BX54_PHAVU, V7C9R4_PHAVU, V7CQA1_PHAVU
Mixed, incl. Cellular response to hydrogen peroxide, and CRS2-associated factor, plant: V7ATF4_PHAVU, V7B4G2_PHAVU, V7BJY5_PHAVU, V7BRH4_PHAVU, V7C5D0_PHAVU, V7C7Z0_PHAVU
Mixed, incl. Protein CELLULOSE SYNTHASE INTERACTIVE 1/2/3, and Protein of unknown function DUF3537: V7ASD3_PHAVU, V7AY46_PHAVU, V7BCC2_PHAVU, V7BPS3_PHAVU, V7CW23_PHAVU
Mixed, incl. Inositol 5-phosphatase, and Proline-rich nuclear receptor coactivator motif: V7AVI7_PHAVU, V7B6D8_PHAVU, V7BFY9_PHAVU, V7C7R1_PHAVU, V7CI48_PHAVU, V7CRQ0_PHAVU
Mostly uncharacterized, incl. F-box domain containing protein At5g39450-like, and Protein WVD2-like 5/6: V7AE86_PHAVU, V7AG49_PHAVU, V7ARK1_PHAVU, V7ATM2_PHAVU, V7AZW3_PHAVU, V7B250_PHAVU, V7BH81_PHAVU, V7BND3_PHAVU, V7BZ49_PHAVU, V7C3S1_PHAVU, V7C491_PHAVU, V7CJZ7_PHAVU, V7CRA7_PHAVU
Mixed, incl. Protein WVD2-like 5/6, and EGF domain, unclasssified subfamily: V7ATM2_PHAVU, V7BZ49_PHAVU, V7C3S1_PHAVU, V7C491_PHAVU, V7CJZ7_PHAVU
Mostly uncharacterized, incl. FCS-Like Zinc finger 12/13/14, and Protein CHUP1-like: V7ANS6_PHAVU, V7ANZ3_PHAVU, V7ATX3_PHAVU, V7AU22_PHAVU, V7AUA4_PHAVU, V7AV06_PHAVU, V7AWS1_PHAVU, V7AXM8_PHAVU, V7B101_PHAVU, V7B5X1_PHAVU, V7BCA9_PHAVU, V7BG05_PHAVU, V7BL61_PHAVU, V7BVU2_PHAVU, V7BWF3_PHAVU, V7C8K8_PHAVU, V7C8T2_PHAVU, V7CBB1_PHAVU, V7CGK1_PHAVU, V7CLC9_PHAVU, V7CS26_PHAVU, V7CSD8_PHAVU, V7CT58_PHAVU, V7CTG1_PHAVU, V7CWG2_PHAVU, V7CX75_PHAVU, V7D166_PHAVU, V7D171_PHAVU
Mostly uncharacterized, incl. Basal part of cell, and miRNA-mediated gene silencing: V7ANS6_PHAVU, V7ATX3_PHAVU, V7AU22_PHAVU, V7AUA4_PHAVU, V7AV06_PHAVU, V7AWS1_PHAVU, V7BG05_PHAVU, V7BVU2_PHAVU, V7BWF3_PHAVU, V7CLC9_PHAVU, V7CS26_PHAVU, V7CSD8_PHAVU, V7CTG1_PHAVU, V7CWG2_PHAVU, V7CX75_PHAVU, V7D166_PHAVU, V7D171_PHAVU
Mostly uncharacterized, incl. Basal part of cell, and miRNA-mediated gene silencing: V7ANS6_PHAVU, V7AU22_PHAVU, V7AUA4_PHAVU, V7AV06_PHAVU, V7AWS1_PHAVU, V7BG05_PHAVU, V7BWF3_PHAVU, V7CLC9_PHAVU, V7CS26_PHAVU, V7CSD8_PHAVU, V7CWG2_PHAVU, V7D166_PHAVU
Mixed, incl. Basal part of cell, and miRNA-mediated gene silencing: V7ANS6_PHAVU, V7AUA4_PHAVU, V7AWS1_PHAVU, V7BWF3_PHAVU, V7CS26_PHAVU, V7CSD8_PHAVU, V7CWG2_PHAVU
Mixed, incl. FCS-Like Zinc finger 12/13/14, and Protein CHUP1-like: V7ANZ3_PHAVU, V7B5X1_PHAVU, V7BL61_PHAVU, V7C8K8_PHAVU, V7CBB1_PHAVU, V7CGK1_PHAVU, V7CT58_PHAVU
Galactolipase activity, and Protein ENHANCED DISEASE RESISTANCE 2-like: V7BVM0_PHAVU, V7BZA6_PHAVU, V7CBY4_PHAVU, V7CEE1_PHAVU, V7CFP4_PHAVU
Mixed, incl. Asp/Glu racemase, and Transcriptional regulator of RNA polII, SAGA, subunit: V7AMB5_PHAVU, V7AVF6_PHAVU, V7AWV6_PHAVU, V7B010_PHAVU, V7B196_PHAVU, V7B430_PHAVU, V7BET7_PHAVU, V7BHB3_PHAVU, V7BVG3_PHAVU, V7C034_PHAVU, V7C3L1_PHAVU, V7C9C5_PHAVU, V7C9P3_PHAVU, V7CCG5_PHAVU, V7CVK6_PHAVU
Mixed, incl. Transcriptional regulator of RNA polII, SAGA, subunit, and HI0933-like protein: V7AWV6_PHAVU, V7B010_PHAVU, V7B430_PHAVU, V7C9C5_PHAVU, V7C9P3_PHAVU, V7CVK6_PHAVU
Mixed, incl. Peptidyl-tRNA hydrolase, and Queuine tRNA-ribosyltransferase: V7ACV4_PHAVU, V7AIK1_PHAVU, V7AIL9_PHAVU, V7AJU9_PHAVU, V7ARJ2_PHAVU, V7AU89_PHAVU, V7AVD8_PHAVU, V7AX21_PHAVU, V7B038_PHAVU, V7BLU0_PHAVU, V7BVY8_PHAVU, V7C4Y7_PHAVU, V7CBA5_PHAVU, V7CKE2_PHAVU, V7CLN5_PHAVU, V7CMJ9_PHAVU, V7CRD0_PHAVU, V7CTY4_PHAVU, V7CVN9_PHAVU, V7CVP2_PHAVU, V7CWM0_PHAVU, V7D214_PHAVU
Mixed, incl. Bromodomain, conserved site, and Serine/threonine phosphatases, family 2C, catalytic domain: V7AVF6_PHAVU, V7BET7_PHAVU, V7BHB3_PHAVU, V7BVG3_PHAVU, V7C3L1_PHAVU
Mixed, incl. Peptidyl-tRNA hydrolase, and Peptide chain release factor class I superfamily: V7AIK1_PHAVU, V7AU89_PHAVU, V7AX21_PHAVU, V7B038_PHAVU, V7BLU0_PHAVU, V7BVY8_PHAVU, V7C4Y7_PHAVU, V7CMJ9_PHAVU, V7CRD0_PHAVU, V7CTY4_PHAVU, V7CWM0_PHAVU
Mixed, incl. Peptidyl-tRNA hydrolase, and YchF, N-terminal: V7AIK1_PHAVU, V7AU89_PHAVU, V7B038_PHAVU, V7CMJ9_PHAVU, V7CRD0_PHAVU, V7CWM0_PHAVU
Mixed, incl. Bifunctional inhibitor/plant lipid transfer protein/seed storage helical domain, and Protein of unknown function (DUF642): V7B0X3_PHAVU, V7B2Q2_PHAVU, V7B448_PHAVU, V7B6M2_PHAVU, V7B742_PHAVU, V7B787_PHAVU, V7B799_PHAVU, V7B912_PHAVU, V7BAG0_PHAVU, V7BAH1_PHAVU, V7BG59_PHAVU, V7BIN0_PHAVU, V7BKE6_PHAVU, V7BM09_PHAVU, V7BNM3_PHAVU, V7BP64_PHAVU, V7BS71_PHAVU, V7BT14_PHAVU, V7BVN8_PHAVU, V7C096_PHAVU, V7C106_PHAVU, V7C1I4_PHAVU, V7C8W9_PHAVU, V7C8X2_PHAVU, V7C8Y0_PHAVU, V7CBS7_PHAVU, V7CFH1_PHAVU, V7CIC6_PHAVU, V7CLJ2_PHAVU, V7CX39_PHAVU
Mostly uncharacterized, incl. Protein of unknown function DUF1195, and Protein of unknown function (DUF642): V7B0X3_PHAVU, V7B448_PHAVU, V7B787_PHAVU, V7B799_PHAVU, V7BIN0_PHAVU, V7BM09_PHAVU, V7BP64_PHAVU, V7BVN8_PHAVU, V7C096_PHAVU, V7C1I4_PHAVU, V7C8X2_PHAVU, V7CBS7_PHAVU, V7CFH1_PHAVU, V7CIC6_PHAVU, V7CX39_PHAVU
Mixed, incl. Protein of unknown function DUF1195, and Protein of unknown function (DUF642): V7B448_PHAVU, V7BIN0_PHAVU, V7C096_PHAVU, V7C1I4_PHAVU, V7CFH1_PHAVU
Mixed, incl. Non-specific lipid-transfer protein type 2, and Cadmium ion homeostasis: V7B0X3_PHAVU, V7B799_PHAVU, V7BM09_PHAVU, V7CBS7_PHAVU, V7CIC6_PHAVU
Mostly uncharacterized, incl. BAP29/BAP31, transmembrane domain, and Protein of unknown function (DUF642): V7B2Q2_PHAVU, V7B6M2_PHAVU, V7B742_PHAVU, V7B912_PHAVU, V7BAG0_PHAVU, V7BG59_PHAVU, V7BS71_PHAVU, V7BT14_PHAVU, V7C106_PHAVU, V7C8Y0_PHAVU, V7CLJ2_PHAVU
Mixed, incl. BAP29/BAP31, transmembrane domain, and Protein of unknown function (DUF642): V7B6M2_PHAVU, V7B912_PHAVU, V7BS71_PHAVU, V7C106_PHAVU, V7C8Y0_PHAVU
Mixed, incl. Protein BIC, and Plant non-specific lipid-transfer protein/Par allergen: V7AID7_PHAVU, V7ATD9_PHAVU, V7AZ04_PHAVU, V7B3K0_PHAVU, V7B537_PHAVU, V7B5Q8_PHAVU, V7B6P9_PHAVU, V7B7F7_PHAVU, V7B7T5_PHAVU, V7BB32_PHAVU, V7BCP7_PHAVU, V7BEZ4_PHAVU, V7BGI6_PHAVU, V7BGL8_PHAVU, V7BJS3_PHAVU, V7BNI3_PHAVU, V7BQM2_PHAVU, V7BSQ8_PHAVU, V7BUE7_PHAVU, V7BXU2_PHAVU, V7C479_PHAVU, V7C9T7_PHAVU, V7CDE9_PHAVU, V7CDH6_PHAVU, V7CE86_PHAVU, V7CFJ0_PHAVU, V7CQH8_PHAVU, V7CXP1_PHAVU, PHAVU_L007100g
Mixed, incl. Plant non-specific lipid-transfer protein/Par allergen, and Hydrophobic seed protein domain: V7ATD9_PHAVU, V7AZ04_PHAVU, V7B3K0_PHAVU, V7B537_PHAVU, V7B5Q8_PHAVU, V7B6P9_PHAVU, V7B7F7_PHAVU, V7BB32_PHAVU, V7BEZ4_PHAVU, V7BGI6_PHAVU, V7BGL8_PHAVU, V7BNI3_PHAVU, V7BQM2_PHAVU, V7BSQ8_PHAVU, V7BUE7_PHAVU, V7BXU2_PHAVU, V7C479_PHAVU, V7C9T7_PHAVU, V7CDE9_PHAVU, V7CDH6_PHAVU, V7CE86_PHAVU, V7CFJ0_PHAVU, V7CXP1_PHAVU, PHAVU_L007100g
Mostly uncharacterized, incl. Negative regulation of unidimensional cell growth, and Protein of unknown function DUF1195: V7ATD9_PHAVU, V7AZ04_PHAVU, V7B3K0_PHAVU, V7B537_PHAVU, V7B7F7_PHAVU, V7BB32_PHAVU, V7BEZ4_PHAVU, V7BGI6_PHAVU, V7BNI3_PHAVU, V7BSQ8_PHAVU, V7BXU2_PHAVU, V7C9T7_PHAVU, V7CDH6_PHAVU, PHAVU_L007100g
Mixed, incl. Protein of unknown function DUF1195, and Hydrophobic seed protein domain: V7ATD9_PHAVU, V7B3K0_PHAVU, V7B7F7_PHAVU, V7BNI3_PHAVU, V7BSQ8_PHAVU, PHAVU_L007100g
Mixed, incl. Negative regulation of unidimensional cell growth, and Nucleotide-activated protein kinase complex: V7AZ04_PHAVU, V7BB32_PHAVU, V7BEZ4_PHAVU, V7BXU2_PHAVU, V7C9T7_PHAVU, V7CDH6_PHAVU
Mixed, incl. Protein BIC, and Domain of unknown function DUF4408: V7BGL8_PHAVU, V7BQM2_PHAVU, V7BUE7_PHAVU, V7CE86_PHAVU, V7CFJ0_PHAVU, V7CXP1_PHAVU
Mixed, incl. Protein BIC, and Protein of unknown function DUF1666: V7AID7_PHAVU, V7B7T5_PHAVU, V7BCP7_PHAVU, V7BJS3_PHAVU, V7CQH8_PHAVU
Mixed, incl. Transcription factor ILI2-like, and Heavy metal-associated isoprenylated plant protein 47: V7B5D6_PHAVU, V7B793_PHAVU, V7B7U9_PHAVU, V7BB62_PHAVU, V7BEB7_PHAVU, V7CMF3_PHAVU
Mixed, incl. Protein of unknown function DUF3511, and Plant-type cell wall modification: V7AUP2_PHAVU, V7B6C8_PHAVU, V7B8M9_PHAVU, V7BYS8_PHAVU, V7CLG7_PHAVU, V7D291_PHAVU
Mostly uncharacterized, incl. Non-specific lipid-transfer protein type 2, and Lipid-binding: D3W146_PHAVU, D3W147_PHAVU, V7AGC7_PHAVU, V7AGI3_PHAVU, V7AH73_PHAVU, V7AM90_PHAVU, V7AMN8_PHAVU, V7APZ8_PHAVU, V7AX30_PHAVU, V7B6Z3_PHAVU, V7BEQ3_PHAVU, V7BFY3_PHAVU, V7BH42_PHAVU, V7BKD7_PHAVU, V7BNZ5_PHAVU, V7BY08_PHAVU, V7BZ20_PHAVU, V7C0I2_PHAVU, V7C0P0_PHAVU, V7C597_PHAVU, V7C9D8_PHAVU, V7CDM6_PHAVU, V7CFG7_PHAVU, V7CFJ6_PHAVU, V7CIN4_PHAVU, V7CKB7_PHAVU, V7CQU8_PHAVU, V7CS27_PHAVU, V7CS63_PHAVU, V7CSS6_PHAVU, PHAVU_L004000g
Mostly uncharacterized, incl. Non-specific lipid-transfer protein type 2, and Wound-induced protein: D3W147_PHAVU, V7AGC7_PHAVU, V7AGI3_PHAVU, V7AH73_PHAVU, V7AM90_PHAVU, V7APZ8_PHAVU, V7AX30_PHAVU, V7B6Z3_PHAVU, V7BEQ3_PHAVU, V7BH42_PHAVU, V7BNZ5_PHAVU, V7BZ20_PHAVU, V7C0I2_PHAVU, V7C0P0_PHAVU, V7C597_PHAVU, V7C9D8_PHAVU, V7CDM6_PHAVU, V7CFG7_PHAVU, V7CFJ6_PHAVU, V7CIN4_PHAVU, V7CKB7_PHAVU, V7CQU8_PHAVU, V7CS27_PHAVU, V7CS63_PHAVU, V7CSS6_PHAVU
Mixed, incl. Wound-induced protein, and Abscisic acid homeostasis: V7AGC7_PHAVU, V7AGI3_PHAVU, V7APZ8_PHAVU, V7B6Z3_PHAVU, V7BH42_PHAVU, V7BZ20_PHAVU, V7C0I2_PHAVU, V7C0P0_PHAVU, V7C597_PHAVU, V7CDM6_PHAVU, V7CFJ6_PHAVU, V7CKB7_PHAVU, V7CQU8_PHAVU, V7CS27_PHAVU
Mixed, incl. Protein of unknown function DUF1195, and MCU family: V7AGI3_PHAVU, V7APZ8_PHAVU, V7CDM6_PHAVU, V7CFJ6_PHAVU, V7CS27_PHAVU
Mixed, incl. Abscisic acid homeostasis, and Non-specific lipid-transfer protein type 2: V7BH42_PHAVU, V7BZ20_PHAVU, V7C0I2_PHAVU, V7C597_PHAVU, V7CQU8_PHAVU
Mostly uncharacterized, incl. Protein of unknown function (DUF642), and Transcription factor PRE: D3W147_PHAVU, V7AH73_PHAVU, V7AM90_PHAVU, V7AX30_PHAVU, V7BEQ3_PHAVU, V7BNZ5_PHAVU, V7C9D8_PHAVU, V7CFG7_PHAVU, V7CIN4_PHAVU, V7CS63_PHAVU, V7CSS6_PHAVU
